hydroxycinnamate sugar acid ester biosynthesis in Hypericibacter adhaerens
Subsystem of Hypericibacter-adhaerens (paromita98/RECONSTRUCTION-OF-GENOME-SCALE-METABOLIC-MODEL), a genome-scale metabolic model of Hypericibacter adhaerens. It holds 6 reactions and 5 genes.

reaction | equation | compartment | EC | gene rule | PMID
4-Coumarate:CoA ligase (AMP-forming) | ATP + CoA + 4-Coumarate => PPi + H+ + AMP + 4-Coumaroyl-CoA | cytosol | 6.2.1.12 | NZ_CP042582_1_5336365_5334329 | -
Caffeate:CoA ligase (AMP-forming) | ATP + CoA + Caffeate => PPi + H+ + AMP + Caffeoyl-CoA | cytosol | 6.2.1.12 | NZ_CP042582_1_5336365_5334329 | -
Ferulate:CoA ligase (AMP-forming) | ATP + CoA + Ferulate => PPi + H+ + AMP + Feruloyl-CoA | cytosol | 6.2.1.34 | NZ_CP042582_1_1697096_1695576 or NZ_CP042582_1_2028288_2026864 or NZ_CP042582_1_4995537_4996955 or NZ_CP042582_1_5336365_5334329 or NZ_CP042582_1_5761591_5760182 | -
Sinapate:CoA ligase (AMP-forming) | ATP + CoA + Sinapate => PPi + H+ + AMP + Sinapoyl-CoA | cytosol | 6.2.1.12 | NZ_CP042582_1_5336365_5334329 | -
trans-Cinnamate:CoA ligase (AMP-forming) | ATP + CoA + (E)-Cinnamate => PPi + H+ + AMP + Cinnamoyl-CoA | cytosol | 6.2.1.12 | NZ_CP042582_1_5336365_5334329 | -
4-coumarate:CoA ligase (AMP-forming) | ATP + CoA + 5-Hydroxyferulate => PPi + AMP + 5-Hydroxyferuloyl-CoA | cytosol | 6.2.1.12 | NZ_CP042582_1_5336365_5334329 | -

Genes: NZ_CP042582_1_5336365_5334329, NZ_CP042582_1_1697096_1695576, NZ_CP042582_1_2028288_2026864, NZ_CP042582_1_4995537_4996955, NZ_CP042582_1_5761591_5760182